L-arginine biosynthesis in Xaviernesmea oryzae

Class: Amino-acid biosynthesis. Proteins placed by automatic annotation (unreviewed entries).

Sub-pathway: N(2)-acetyl-L-ornithine from L-glutamate
Step 1 of 4: amino-acid N-acetyltransferase (EC 2.3.1.1); glutamate N-acetyltransferase (EC 2.3.1.35). Genes: argJ (BJF93_01530, A0A1Q9B2E6)
  L-glutamate + acetyl-CoA = N-acetyl-L-glutamate + CoA + H(+) [RHEA:24292]
  N(2)-acetyl-L-ornithine + L-glutamate = N-acetyl-L-glutamate + L-ornithine [RHEA:15349]
Step 2 of 4: acetylglutamate kinase (EC 2.7.2.8). Genes: argB (BJF93_05115, A0A1Q9AUY0)
  N-acetyl-L-glutamate + ATP = N-acetyl-L-glutamyl 5-phosphate + ADP [RHEA:14629]
Step 3 of 4: N-acetyl-gamma-glutamyl-phosphate reductase (EC 1.2.1.38). Genes: argC (BJF93_10040, A0A1Q9AWW7)
  N-acetyl-L-glutamate 5-semialdehyde + phosphate + NADP(+) = N-acetyl-L-glutamyl 5-phosphate + NADPH + H(+) [RHEA:21588]
Step 4 of 4: acetylornithine transaminase (EC 2.6.1.11). Genes: argD (BJF93_06775, A0A1Q9ASE7)
  N(2)-acetyl-L-ornithine + 2-oxoglutarate = N-acetyl-L-glutamate 5-semialdehyde + L-glutamate [RHEA:18049]

Sub-pathway: carbamoyl phosphate from bicarbonate
Step 1 of 1: carbamoyl-phosphate synthase (glutamine-hydrolyzing) (EC 6.3.5.5). Genes: carA (BJF93_11475, A0A1Q9AVL9)
  hydrogencarbonate + L-glutamine + 2 ATP + H2O = carbamoyl phosphate + L-glutamate + 2 ADP + phosphate + 2 H(+) [RHEA:18633]
  L-glutamine + H2O = L-glutamate + NH4(+) [RHEA:15889]
Step 1 of 1: carbamoyl-phosphate synthase (glutamine-hydrolyzing) (EC 6.3.5.5); carbamoyl-phosphate synthase (ammonia) (EC 6.3.4.16). Genes: carB (BJF93_11515, A0A1Q9AV67)
  hydrogencarbonate + L-glutamine + 2 ATP + H2O = carbamoyl phosphate + L-glutamate + 2 ADP + phosphate + 2 H(+) [RHEA:18633]
  hydrogencarbonate + NH4(+) + 2 ATP = carbamoyl phosphate + 2 ADP + phosphate + 2 H(+) [RHEA:18029]

Sub-pathway: L-arginine from L-ornithine and carbamoyl phosphate
Step 2 of 3: argininosuccinate synthase (EC 6.3.4.5). Genes: argG (BJF93_14840, A0A1Q9AXU0)
  L-citrulline + L-aspartate + ATP = 2-(N(omega)-L-arginino)succinate + AMP + diphosphate + H(+) [RHEA:10932]
Step 3 of 3: argininosuccinate lyase (EC 4.3.2.1). Genes: argH (BJF93_01405, A0A1Q9B2C4)
  2-(N(omega)-L-arginino)succinate = fumarate + L-arginine [RHEA:24020]
